IMP biosynthesis via salvage pathway in Photorhabdus aegyptia

Class: Purine metabolism. Proteins placed by automatic annotation (unreviewed entries).

Sub-pathway: IMP from hypoxanthine
Step 1 of 1: hypoxanthine phosphoribosyltransferase (EC 2.4.2.8). Genes: BA1DRAFT_04030 (A0A022PD82)
  IMP + diphosphate = hypoxanthine + 5-phospho-alpha-D-ribose 1-diphosphate [RHEA:17973]
  GMP + diphosphate = guanine + 5-phospho-alpha-D-ribose 1-diphosphate [RHEA:25424]

Sub-pathway: IMP from inosine
Step 1 of 1: inosine kinase (EC 2.7.1.73). Genes: gsk (BA1DRAFT_00069, A0A022PPE3)
  inosine + ATP = IMP + ADP + H(+) [RHEA:21140]
  guanosine + ATP = GMP + ADP + H(+) [RHEA:27710]
